# Multi-process regulation > UPR (Unfolded Protein Response) signalling > S1P/S2P-bZIP17/28 pathway > transcription factor protease (S1P)

Organism: Cenchrus purpureus
Source: MapMan bin assignment (PLAZA 5.0)

Genes assigned to this bin (2):
- GWHGAORA017229
- GWHGAORA053501

Identifier: 27.11.2.1
Parent bin: Multi-process regulation > UPR (Unfolded Protein Response) signalling > S1P/S2P-bZIP17/28 pathway
